CTP biosynthesis via de novo pathway in Hujiaoplasma nucleasis

Class: Pyrimidine metabolism. Proteins placed by automatic annotation (unreviewed entries).

Sub-pathway: UDP from UMP (UMPK route)
Step 1 of 1: UMP kinase (EC 2.7.4.22). Genes: pyrH (HF295_05010, A0A7L6N3X7)
  UMP + ATP = UDP + ADP [RHEA:24400]

Sub-pathway: CTP from UDP
Step 2 of 2: CTP synthase (glutamine hydrolyzing) (EC 6.3.4.2). Genes: pyrG (HF295_08225, A0A7L6N5R9)
  UTP + L-glutamine + ATP + H2O = CTP + L-glutamate + ADP + phosphate + 2 H(+) [RHEA:26426]
  L-glutamine + H2O = L-glutamate + NH4(+) [RHEA:15889]
  UTP + NH4(+) + ATP = CTP + ADP + phosphate + 2 H(+) [RHEA:16597]
